Organism: Moritella viscosa, genome GCA_000953735.1 (Gammaproteobacteria); 9 of 12 orthologous groups of one pathway present.

- AtpA, FoF1-type ATP synthase, alpha subunit (COG0056; EC 7.1.2.2): MVIS_0010 (CED58052.1, 513 aa)
  ATP + H2O + 4 H(+)(in) = ADP + phosphate + 5 H(+)(out)
- AtpD, FoF1-type ATP synthase, beta subunit (COG0055; EC 7.1.2.2): MVIS_0012 (CED58054.1, 461 aa)
  ATP + H2O + 4 H(+)(in) = ADP + phosphate + 5 H(+)(out)
- AtpG, FoF1-type ATP synthase, gamma subunit (COG0224; EC 7.1.2.2): MVIS_0011 (CED58053.1, 288 aa)
  ATP + H2O + 4 H(+)(in) = ADP + phosphate + 5 H(+)(out)
- AtpH, FoF1-type ATP synthase, delta subunit (COG0712; EC 7.1.2.2): MVIS_0009 (CED58051.1, 177 aa)
  ATP + H2O + 4 H(+)(in) = ADP + phosphate + 5 H(+)(out)
- AtpC, FoF1-type ATP synthase, epsilon subunit (COG0355; EC 7.1.2.2): MVIS_0013 (CED58055.1, 141 aa)
  ATP + H2O + 4 H(+)(in) = ADP + phosphate + 5 H(+)(out)
- AtpB, FoF1-type ATP synthase, membrane subunit a (COG0356; EC 7.1.2.2): MVIS_0006 (CED58048.1, 258 aa)
  ATP + H2O + 4 H(+)(in) = ADP + phosphate + 5 H(+)(out)
- AtpF, FoF1-type ATP synthase, membrane subunit b or b' (COG0711; EC 7.1.2.2): MVIS_0008 (CED58050.1, 156 aa)
  ATP + H2O + 4 H(+)(in) = ADP + phosphate + 5 H(+)(out)
- AtpE, FoF1-type ATP synthase, membrane subunit c/Archaeal/vacuolar-type H+-ATPase, subunit K (COG0636; EC 7.1.2.2): MVIS_0007 (CED58049.1, 80 aa)
  ATP + H2O + 4 H(+)(in) = ADP + phosphate + 5 H(+)(out)
- AtpI, FoF1-type ATP synthase accessory protein AtpI (COG3312; EC 7.1.2.2): MVIS_0005 (CED58047.1, 123 aa), MVIS_1026 (CED59032.1, 161 aa)
  ATP + H2O + 4 H(+)(in) = ADP + phosphate + 5 H(+)(out)
Not found in this genome: AtpZ (COG5336), Atp1 (COG5756), AtpR (COG5757)

Pathway or system: FoF1-type ATP synthase.
